Glycosphingolipid biosynthesis - ganglio series in Krokinobacter sp. (strain 4H-3-7-5)
Subsystem of Path2Models BMID000000140497, a genome-scale metabolic model of Krokinobacter sp. (strain 4H-3-7-5). It holds 2 reactions and 1 gene.
The model assigns no subsystems; reactions are grouped by the KEGG pathway of their KEGG reaction, so a group may be only a fragment of its pathway. Arrows are two-way because the pipeline did not curate directions.

reaction | equation | compartment | EC | gene rule | PMID
MNXR56880_i: (N-Acetylneuraminyl)-galactosylglucosylceramide N-acetylgalactosaminyltransferase | H(+) + UDP + beta-D-GalNAc-(1->4)-[alpha-Neu5Ac-(2->3)]-beta-D-Gal-(1->4)-beta-D-Glc-(1<->1')-Cer ⇌ UDP-N-acetyl-alpha-D-galactosamine + alpha-N-acetylneuraminyl-(2->3)-alpha-D-galactosyl-(1->4)-beta-D-glucosyl-(1<->1)-ceramide | intracellular | 2.4.1.165, 2.4.1.92 | Krodi_0055 | -
MNXR59672_i: N-Acetyl-D-galactosaminyl-(N-acetylneuraminyl)-D-galactosyl-D- glucosylceramide N-acetylhexosaminohydrolase | H2O + beta-D-GalNAc-(1->4)-[alpha-Neu5Ac-(2->3)]-beta-D-Gal-(1->4)-beta-D-Glc-(1<->1')-Cer ⇌ N-acetyl-D-galactosamine + alpha-N-acetylneuraminyl-(2->3)-alpha-D-galactosyl-(1->4)-beta-D-glucosyl-(1<->1)-ceramide | intracellular | 3.2.1.52 | Krodi_0055 | -